Organism: Cobetia crustatorum. Proteins placed by automatic annotation (unreviewed entries).

Sub-pathway: pyridoxine 5'-phosphate from D-erythrose 4-phosphate
Step 2 of 5: 4-phosphoerythronate dehydrogenase (EC 1.1.1.290). Genes: pdxB (FQP86_15895, A0A558HFL3)
  4-phospho-D-erythronate + NAD(+) = (R)-3-hydroxy-2-oxo-4-phosphooxybutanoate + NADH + H(+) [RHEA:18829]
Step 3 of 5: phosphoserine transaminase (EC 2.6.1.52). Genes: serC (FQP86_12310, A0A558HJB8)
  4-(phosphooxy)-L-threonine + 2-oxoglutarate = (R)-3-hydroxy-2-oxo-4-phosphooxybutanoate + L-glutamate [RHEA:16573]
  O-phospho-L-serine + 2-oxoglutarate = 3-phosphooxypyruvate + L-glutamate [RHEA:14329]
Step 4 of 5: 4-hydroxythreonine-4-phosphate dehydrogenase (EC 1.1.1.262). Genes: pdxA (FQP86_14715, A0A558HH44)
  4-(phosphooxy)-L-threonine + NAD(+) = 3-amino-2-oxopropyl phosphate + CO2 + NADH [RHEA:32275]
Step 5 of 5: pyridoxine 5'-phosphate synthase (EC 2.6.99.2). Genes: pdxJ (FQP86_01200, A0A558HX75)
  3-amino-2-oxopropyl phosphate + 1-deoxy-D-xylulose 5-phosphate = pyridoxine 5'-phosphate + phosphate + 2 H2O + H(+) [RHEA:15265]

Pathway: pyridoxine 5'-phosphate biosynthesis (cofactor biosynthesis) in Cobetia crustatorum.
